L-tryptophan biosynthesis in Thiohalorhabdus denitrificans

Class: Amino-acid biosynthesis. Proteins placed by automatic annotation (unreviewed entries).

Sub-pathway: L-tryptophan from chorismate
Step 1 of 5: anthranilate synthase (EC 4.1.3.27). Genes: trpE (SAMN05661077_1734, A0A0P9CEV7)
  chorismate + L-glutamine = anthranilate + pyruvate + L-glutamate + H(+) [RHEA:21732]
Step 2 of 5: anthranilate phosphoribosyltransferase (EC 2.4.2.18). Genes: trpD (SAMN05661077_1736, A0A1G5EQU7)
  N-(5-phospho-beta-D-ribosyl)anthranilate + diphosphate = 5-phospho-alpha-D-ribose 1-diphosphate + anthranilate [RHEA:11768]
Step 3 of 5: phosphoribosylanthranilate isomerase (EC 5.3.1.24). Genes: trpF (SAMN05661077_2660, A0A0P9C5U6)
  N-(5-phospho-beta-D-ribosyl)anthranilate = 1-(2-carboxyphenylamino)-1-deoxy-D-ribulose 5-phosphate [RHEA:21540]
Step 4 of 5: indole-3-glycerol-phosphate synthase (EC 4.1.1.48). Genes: trpC (SAMN05661077_1737, A0A0P9CXC3)
  1-(2-carboxyphenylamino)-1-deoxy-D-ribulose 5-phosphate + H(+) = (1S,2R)-1-C-(indol-3-yl)glycerol 3-phosphate + CO2 + H2O [RHEA:23476]
Step 5 of 5: tryptophan synthase (EC 4.2.1.20). Genes: trpB (SAMN05661077_2661, A0A0N8PN37), trpA (SAMN05661077_2662, A0A0P9EPM5)
  (1S,2R)-1-C-(indol-3-yl)glycerol 3-phosphate + L-serine = D-glyceraldehyde 3-phosphate + L-tryptophan + H2O [RHEA:10532]
